DNA replication in Desulfosporosinus meridiei DSM 13257

Class: Genetic information processing. Proteins placed by automatic annotation (unreviewed entries).

Member: ribonucleoside-diphosphate reductase (EC 1.17.4.1). Genes: Desmer_0161 (J7IPY7)
  a 2'-deoxyribonucleoside 5'-diphosphate + [thioredoxin]-disulfide + H2O = a ribonucleoside 5'-diphosphate + [thioredoxin]-dithiol [RHEA:23252]
